AGORA2 Ureibacillus thermosphaericus str Thermo BF: Methionine and cysteine metabolism
Organism: Ureibacillus thermosphaericus str Thermo BF
22 reactions and 25 genes.

reaction | equation | compartment | EC | gene rule | PMID
AHC: Adenosylhomocysteinase | S-Adenosyl-L-homocysteine + H2O <-> Adenosine + L-homocysteine | cytosol | 3.3.1.1 | g.24961.CDS.1212 or g.24961.CDS.913 | -
AHSERL3: O-Acetyl-L-homoserine acetate-lyase | O-Acetyl-L-homoserine + Reduced thioredoxin + thiosulfate(2-) <-> Acetate + H+ + L-homocysteine + Sulfite + Oxidized thioredoxin | cytosol | 2.5.1.49 | 1160707.3.peg.893 | -
CYSS3r: cysteine synthase (Thiosulfate) | O-Acetyl-L-serine + Reduced thioredoxin + thiosulfate(2-) <-> Acetate + L-cysteine + H+ + Sulfite + Oxidized thioredoxin | cytosol | 2.5.1.47 | 1160707.3.peg.1083 or 1160707.3.peg.1998 | -
METB1: O-Acetyl-L-homoserine succinate-lyase (adding cysteine) | O-Acetyl-L-homoserine + L-cysteine -> Acetate + L-cystathionine + H+ | cytosol | 2.5.1.48 | 1160707.3.1271.peg | -
CYSTL: cystathionine b-lyase | L-cystathionine + H2O -> L-homocysteine + Ammonium + Pyruvate | cytosol | 4.4.1.8 | 1160707.3.2627_12.peg | -
CYSTS: Cystathionine Beta-Synthase | L-homocysteine + L-serine -> L-cystathionine + H2O | cytosol | 4.2.1.22 | 1160707.3.1083_5.peg or 1160707.3.1998_5.peg | -
SHSL1r: O-succinylhomoserine lyase reversible | L-cysteine + O-Succinyl-L-homoserine <-> L-cystathionine + H+ + Succinate | cytosol | 4.2.99.9 | 1160707.3.peg.1271 | -
METS: Methionine Synthase | 5-Methyltetrahydrofolate + L-homocysteine -> H+ + L-methionine + 5,6,7,8-Tetrahydrofolate | cytosol | 2.1.1.13 | 1160707.3.2105.peg | -
METAT: Methionine Adenosyltransferase | ATP + H2O + L-methionine -> S-Adenosyl-L-methionine + phosphate + Diphosphate | cytosol | 2.5.1.6 | g.24961.CDS.664 | -
METSOXR1r: L-methionine-S-oxide reductase, reversible | L-Methionine Sulfoxide + Reduced thioredoxin <-> H2O + L-methionine + Oxidized thioredoxin | cytosol | 1.8.4.13, 1.8.4.14 | g.24961.CDS.2559 or g.24961.CDS.1138 | -
AHCYSNS_r: S-adenosylhomocysteine nucleosidase reversible | S-Adenosyl-L-homocysteine + H2O <-> Adenine + S-Ribosyl-L-homocysteine | cytosol | 3.2.2.9 | g.24961.CDS.1483 and g.24961.CDS.1483 | -
RHCCE: S-ribosylhomocysteine cleavage enzyme | S-Ribosyl-L-homocysteine -> 4,5-dihydroxy-2,3-pentanedione + L-homocysteine | cytosol | 4.4.1.21 | g.24961.CDS.1716 | -
AHSERL2: O-acetylhomoserine (thiol)-lyase | O-Acetyl-L-homoserine + Hydrogen sulfide -> Acetate + H+ + L-homocysteine | cytosol | 2.5.1.49 | 1160707.3.893.peg | -
HSST: homoserine O-succinyltransferase | L-homoserine + Succinyl-CoA -> CoA + O-Succinyl-L-homoserine | cytosol | 2.3.1.46 | 1160707.3.1296.peg | -
SHSL2: O-succinylhomoserine lyase (H2S), irreversible | Hydrogen sulfide + O-Succinyl-L-homoserine -> H+ + L-homocysteine + Succinate | cytosol | 4.2.99.9 | 1160707.3.peg.1271 | -
SHSL4: O-succinylhomoserine lyase (elimination) | H2O + O-Succinyl-L-homoserine -> 2-Oxobutanoate + H+ + Ammonium + Succinate | cytosol | - | g.24961.CDS.1982 | -
MCPST: 3-Mercaptopyruvate Sulfurtransferase | hydrogen cyanide + 3-mercaptopyruvate -> H+ + Pyruvate + thiocyanate | cytosol | 2.8.1.2 | g.24961.CDS.1380 | -
RE3009C | Phosphoadenosine phosphosulfate + Reduced thioredoxin -> 2 H+ + adenosine 3,5-bismonophosphate(4-) + Sulfite + Oxidized thioredoxin | cytosol | - | g.24961.CDS.2060 and g.24961.CDS.2060 | -
SERATi: Serine acetyltransferase (EC 2.3.1.30) | Acetyl-CoA + L-serine -> O-Acetyl-L-serine + CoA | cytosol | 2.3.1.30 | 1160707.3.634_1.peg | -
CYSS: cysteine synthase | O-Acetyl-L-serine + Hydrogen sulfide -> Acetate + L-cysteine + H+ | cytosol | 2.5.1.47 | 1160707.3.1083_5.peg or 1160707.3.1998_5.peg | -
UNK3: 2-keto-4-methylthiobutyrate transamination | 2-keto-4-methylthiobutyrate + L-glutamate -> 2-Oxoglutarate + L-methionine | cytosol | 2.6.1.5, 2.6.1.57 | g.24961.CDS.416 | -
r0060: L-Serine Ammonia-Lyase Ec:4.3.1.17 | L-serine -> Ammonium + Pyruvate | cytosol | 4.3.1.17 | g.24961.CDS.343 and g.24961.CDS.559 | -